A KEGG organism pathway
Organism: Yersinia aldovae (Prokaryotes > Bacteria > Enterobacteria > Yersinia)
Derived from the reference map by orthology, which does not show that the pathway is active here.

Reactions:
- L-Arginine <=> D-Arginine (R00567, EC 5.1.1.10). Catalysed by amino-acid racemase: AT01_1226.
- L-Alanine <=> D-Alanine (R00401, EC 5.1.1.1). Catalysed by alanine racemase: alr (AT01_2124), alr (AT01_553).
- D-Alanine => D-Alanyl-D-alanine. ATP + 2 D-Alanine <=> ADP + Orthophosphate + D-Alanyl-D-alanine (R01150, EC 6.3.2.4). Catalysed by D-alanine-D-alanine ligase: ddlB (AT01_3201), AT01_1521.
- L-Glutamine <=> D-Glutamine (R00579, EC 5.1.1.10). Catalysed by amino-acid racemase: AT01_1226.
- D-Glutamine => D-Glutamate. D-Glutamine + H2O <=> D-Glutamate + Ammonia (R01579, EC 3.5.1.2). Catalysed by glutaminase: glsA (AT01_677), glsA (AT01_1761).
- D-Glutamate => UDP-N-acetylmuramoyl-L-alanyl-D-glutamate. ATP + UDP-N-acetylmuramoyl-L-alanine + D-Glutamate <=> ADP + Orthophosphate + UDP-N-acetylmuramoyl-L-alanyl-D-glutamate (R02783, EC 6.3.2.9). Catalysed by UDP-N-acetylmuramoylalanine--D-glutamate ligase: murD (AT01_3197).
- N-Acetyl-D-glutamate <=> N-Acetyl-L-glutamate (R13097, EC 5.1.1.25). Catalysed by L-Ala-D/L-Glu epimerase / N-acetyl-D-glutamate racemase: AT01_344.
- L-Glutamate <=> D-Glutamate (R00260, EC 5.1.1.3). Catalysed by glutamate racemase: murI (AT01_2339).
- L-Serine <=> D-Serine (R00589, EC 5.1.1.10). Catalysed by amino-acid racemase: AT01_1226.
- D-Serine <=> Pyruvate. D-Serine <=> Pyruvate + Ammonia (R00221, EC 4.3.1.18). Catalysed by D-serine dehydratase: dsdA (AT01_3329).
- L-Ornithine <=> D-Ornithine (R00672, EC 5.1.1.10). Catalysed by amino-acid racemase: AT01_1226.
- D-Phenylalanine => Phenylpyruvate. D-Phenylalanine + H2O + Quinone <=> Phenylpyruvate + Ammonia + Hydroquinone (R01374, EC 1.4.5.1). Catalysed by D-amino-acid dehydrogenase: AT01_554.
- L-Cysteine <=> D-Cysteine (R00903, EC 5.1.1.10). Catalysed by amino-acid racemase: AT01_1226.
- D-Cysteine => Pyruvate. D-Cysteine + H2O <=> Hydrogen sulfide + Ammonia + Pyruvate (R01874, EC 4.4.1.15). Catalysed by D-cysteine desulfhydrase: dcyD (AT01_118).
- LL-2,6-Diaminoheptanedioate <=> meso-2,6-Diaminoheptanedioate (R02735, EC 5.1.1.7). Catalysed by diaminopimelate epimerase: dapF (AT01_2278).
- meso-2,6-Diaminoheptanedioate => L-Lysine. meso-2,6-Diaminoheptanedioate <=> L-Lysine + CO2 (R00451, EC 4.1.1.20). Catalysed by diaminopimelate decarboxylase: lysA (AT01_1652).
- L-Lysine <=> D-Lysine (R00460, EC 5.1.1.10). Catalysed by amino-acid racemase: AT01_1226.

Name of this pathway: D-Amino acid metabolism - Yersinia aldovae
KEGG pathway yal00470
Class: Metabolism > Metabolism of other amino acids
